Amino acid metabolism > shikimate group amino acid biosynthesis > tryptophan > phosphoribosyanthranilate isomerase
Physcomitrium patens, MapMan bin assignment (MapMan store resource 542)

Identifier: 4.5.3.3
Parent bin: Amino acid metabolism > shikimate group amino acid biosynthesis > tryptophan

Genes assigned to this bin (1):
- pp3c17_23550v3.1
